TRHR
Organism: Callithrix jacchus

Ligands in cell-cell communication lists:
TRH: listed by ConnectomeDB2025; inferred from the human pair; PMID 15117874, 2175902, 9794253